Pathway: Bacterial secretion system - Paracoccus ferrooxidans
KEGG pathway pfeo03070
Organism: Paracoccus ferrooxidans (Prokaryotes > Bacteria > Alphaproteobacteria > Paracoccus)
The steps and any description are KEGG's general ones. This genome's genes are matched to them by orthology.
Class: Environmental Information Processing > Membrane transport

[Genes]
secA (E3U26_09365): preprotein translocase subunit SecA [K03070; EC 7.4.2.8]
secB (E3U26_08535): preprotein translocase subunit SecB [K03071]
secD (E3U26_02965): preprotein translocase subunit SecD [K03072]
secE (E3U26_05315): preprotein translocase subunit SecE [K03073]
secF (E3U26_02960): preprotein translocase subunit SecF [K03074]
secG (E3U26_23575): preprotein translocase subunit SecG [K03075]
secY (E3U26_05120): preprotein translocase subunit SecY [K03076]
E3U26_19295: signal recognition particle protein [K03106; EC 3.6.5.4]
ftsY (E3U26_19800): fused signal recognition particle receptor [K03110]
tatB (E3U26_03885): sec-independent protein translocase protein TatB [K03117]
tatC (E3U26_03880): sec-independent protein translocase protein TatC [K03118]
E3U26_12780: type II secretion system protein E [K03196; EC 7.4.2.8]
E3U26_12745: type IV secretion system protein B4 [K03199; EC 7.4.2.8]
E3U26_12825: type VI secretion protein [K03205; EC 7.4.2.8]
yajC (E3U26_02970): preprotein translocase subunit YajC [K03210]
yidC (E3U26_11920): YidC/Oxa1 family membrane protein insertase [K03217]
tssM (E3U26_06645): type VI secretion system protein ImpL [K11891]
tssI (E3U26_06655): type VI secretion system secreted protein VgrG [K11904]
tssJ (E3U26_06630): type VI secretion system protein VasD [K11906]
tssH (E3U26_06580): type VI secretion system protein VasG [K11907]
tagH (E3U26_06625): type VI secretion system protein [K11913]
E3U26_09255: transporter [K12340]
